# Peptidoglycan biosynthesis - Methylobacterium terrae
KEGG pathway mtea00550
Organism: Methylobacterium terrae (Prokaryotes > Bacteria > Alphaproteobacteria > Methylobacterium)
Projected from a reference pathway through KEGG orthologs, so not all of it need apply to this organism.
Class: Metabolism > Glycan biosynthesis and metabolism

Reactions:
* UDP-N-acetyl-alpha-D-glucosamine => UDP-N-acetyl-3-(1-carboxyvinyl)-D-glucosamine. Phosphoenolpyruvate + UDP-N-acetyl-alpha-D-glucosamine <=> UDP-N-acetyl-3-(1-carboxyvinyl)-D-glucosamine + Orthophosphate (R00660, EC 2.5.1.7). Catalysed by UDP-N-acetylglucosamine 1-carboxyvinyltransferase: murA (DK419_20690).
* UDP-N-acetyl-3-(1-carboxyvinyl)-D-glucosamine => UDP-N-acetylmuramate. UDP-N-acetylmuramate + NAD+ <=> UDP-N-acetyl-3-(1-carboxyvinyl)-D-glucosamine + NADH + H+ (R03191, EC 1.3.1.98). Catalysed by UDP-N-acetylmuramate dehydrogenase: DK419_03575.
* UDP-N-acetylmuramate => UDP-N-acetylmuramoyl-L-alanine. ATP + UDP-N-acetylmuramate + L-Alanine <=> ADP + Orthophosphate + UDP-N-acetylmuramoyl-L-alanine (R03193, EC 6.3.2.8). Catalysed by UDP-N-acetylmuramate--alanine ligase: DK419_03565.
* UDP-N-acetylmuramoyl-L-alanine => UDP-N-acetylmuramoyl-L-alanyl-D-glutamate. ATP + UDP-N-acetylmuramoyl-L-alanine + D-Glutamate <=> ADP + Orthophosphate + UDP-N-acetylmuramoyl-L-alanyl-D-glutamate (R02783, EC 6.3.2.9). Catalysed by UDP-N-acetylmuramoylalanine--D-glutamate ligase: DK419_01120.
* UDP-N-acetylmuramoyl-L-alanyl-gamma-D-glutamyl-L-lysine + D-Alanyl-D-alanine => UDPMurNAc(oyl-L-Ala-D-gamma-Glu-L-Lys-D-Ala-D-Ala). ATP + UDP-N-acetylmuramoyl-L-alanyl-gamma-D-glutamyl-L-lysine + D-Alanyl-D-alanine <=> ADP + Orthophosphate + UDPMurNAc(oyl-L-Ala-D-gamma-Glu-L-Lys-D-Ala-D-Ala) (R04573, EC 6.3.2.10). Catalysed by UDP-N-acetylmuramoyl-tripeptide--D-alanyl-D-alanine ligase: DK419_01130.
* UDPMurNAc(oyl-L-Ala-D-gamma-Glu-L-Lys-D-Ala-D-Ala) + di-trans,poly-cis-Undecaprenyl phosphate => MurAc(oyl-L-Ala-D-gamma-Glu-L-Lys-D-Ala-D-Ala)-diphospho-undecaprenol. UDPMurNAc(oyl-L-Ala-D-gamma-Glu-L-Lys-D-Ala-D-Ala) + di-trans,poly-cis-Undecaprenyl phosphate <=> UMP + MurAc(oyl-L-Ala-D-gamma-Glu-L-Lys-D-Ala-D-Ala)-diphospho-undecaprenol (R05629, EC 2.7.8.13). Catalysed by phospho-N-acetylmuramoyl-pentapeptide-transferase: DK419_01125.
* UDP-N-acetylmuramoyl-L-alanyl-D-glutamate => UDP-N-acetylmuramoyl-L-alanyl-gamma-D-glutamyl-meso-2,6-diaminopimelate. ATP + UDP-N-acetylmuramoyl-L-alanyl-D-glutamate + meso-2,6-Diaminoheptanedioate <=> ADP + Orthophosphate + UDP-N-acetylmuramoyl-L-alanyl-gamma-D-glutamyl-meso-2,6-diaminopimelate (R02788, EC 6.3.2.13). Catalysed by UDP-N-acetylmuramoyl-L-alanyl-D-glutamate--2,6-diaminopimelate ligase: DK419_01135.
* UDP-N-acetylmuramoyl-L-alanyl-gamma-D-glutamyl-meso-2,6-diaminopimelate + D-Alanyl-D-alanine => UDP-N-acetylmuramoyl-L-alanyl-D-glutamyl-6-carboxy-L-lysyl-D-alanyl-D-alanine. ATP + UDP-N-acetylmuramoyl-L-alanyl-gamma-D-glutamyl-meso-2,6-diaminopimelate + D-Alanyl-D-alanine <=> ADP + Orthophosphate + UDP-N-acetylmuramoyl-L-alanyl-D-glutamyl-6-carboxy-L-lysyl-D-alanyl-D-alanine (R04617, EC 6.3.2.10). Catalysed by UDP-N-acetylmuramoyl-tripeptide--D-alanyl-D-alanine ligase: DK419_01130.
* UDP-N-acetylmuramoyl-L-alanyl-D-glutamyl-6-carboxy-L-lysyl-D-alanyl-D-alanine + di-trans,poly-cis-Undecaprenyl phosphate => Undecaprenyl-diphospho-N-acetylmuramoyl-L-alanyl-D-glutamyl-meso-2,6-diaminopimeloyl-D-alanyl-D-alanine. UDP-N-acetylmuramoyl-L-alanyl-D-glutamyl-6-carboxy-L-lysyl-D-alanyl-D-alanine + di-trans,poly-cis-Undecaprenyl phosphate <=> UMP + Undecaprenyl-diphospho-N-acetylmuramoyl-L-alanyl-D-glutamyl-meso-2,6-diaminopimeloyl-D-alanyl-D-alanine (R05630, EC 2.7.8.13). Catalysed by phospho-N-acetylmuramoyl-pentapeptide-transferase: DK419_01125.
* UDP-N-acetyl-3-(1-carboxyvinyl)-D-glucosamine => UDP-N-acetylmuramate. UDP-N-acetylmuramate + NADP+ <=> UDP-N-acetyl-3-(1-carboxyvinyl)-D-glucosamine + NADPH + H+ (R03192, EC 1.3.1.98). Catalysed by UDP-N-acetylmuramate dehydrogenase: DK419_03575.
* D-Alanine <=> D-Alanyl-D-alanine. ATP + 2 D-Alanine <=> ADP + Orthophosphate + D-Alanyl-D-alanine (R01150, EC 6.3.2.4). Catalysed by D-alanine-D-alanine ligase: DK419_09455.
* trans,trans-Farnesyl diphosphate => di-trans,poly-cis-Undecaprenyl diphosphate. trans,trans-Farnesyl diphosphate + 8 Isopentenyl diphosphate <=> di-trans,poly-cis-Undecaprenyl diphosphate + 8 Diphosphate (R06447, EC 2.5.1.31). Catalysed by undecaprenyl diphosphate synthase: DK419_22540, uppS (DK419_25315).
* di-trans,poly-cis-Undecaprenyl diphosphate => di-trans,poly-cis-Undecaprenyl phosphate. di-trans,poly-cis-Undecaprenyl diphosphate + H2O <=> di-trans,poly-cis-Undecaprenyl phosphate + Orthophosphate (R05627, EC 3.6.1.27). Catalysed by undecaprenyl-diphosphatase: DK419_18460.

Other genes on the map:
* DK419_21035: monofunctional biosynthetic peptidoglycan transglycosylase [K03814; EC 2.4.99.28]
* DK419_00870: glycosyl transferase [K05366; EC 2.4.99.28, 3.4.16.4]
* DK419_07645: penicillin-binding protein [K05366; EC 2.4.99.28, 3.4.16.4]
* DK419_09800: penicillin-binding protein [K05366; EC 2.4.99.28, 3.4.16.4]
* DK419_21125: penicillin-binding protein [K05366; EC 2.4.99.28, 3.4.16.4]
* DK419_23830: penicillin-binding protein [K05366; EC 2.4.99.28, 3.4.16.4]
* DK419_24430: glycosyl transferase [K05366; EC 2.4.99.28, 3.4.16.4]
* pbpC (DK419_03490): penicillin-binding protein 1C [K05367; EC 2.4.99.28]
* DK419_03555: cell division protein FtsW [K03588; EC 2.4.99.28]
* DK419_01140: penicillin-binding protein [K03587; EC 3.4.16.4]
* DK419_18825: D-alanyl-D-alanine carboxypeptidase [K07258; EC 3.4.16.4]
* DK419_26245: D-alanyl-D-alanine carboxypeptidase [K07258; EC 3.4.16.4]
